Pathway: Glycerolipid metabolism - Mucilaginibacter ginkgonis
KEGG pathway mgik00561
Organism: Mucilaginibacter ginkgonis (Prokaryotes > Bacteria > Bacteroidota > Mucilaginibacter)
The steps and any description are KEGG's general ones. This genome's genes are matched to them by orthology.
Class: Metabolism > Lipid metabolism

[Reactions]
- 1-Acyl-sn-glycerol 3-phosphate => Phosphatidate. Phosphatidate + CoA <=> 1-Acyl-sn-glycerol 3-phosphate + Acyl-CoA (R02241, EC 2.3.1.51). Catalysed by 1-acyl-sn-glycerol-3-phosphate acyltransferase: GO620_009145, GO620_016070.
- Acyl phosphate + sn-Glycerol 3-phosphate => 1-Acyl-sn-glycerol 3-phosphate. Acyl phosphate + sn-Glycerol 3-phosphate <=> 1-Acyl-sn-glycerol 3-phosphate + Orthophosphate (R12241, EC 2.3.1.275). Catalysed by acyl phosphate:glycerol-3-phosphate acyltransferase: plsY (GO620_009645).
- Glycerol <=> D-Glyceraldehyde. Glycerol + NADP+ <=> D-Glyceraldehyde + NADPH + H+ (R01041, EC 1.1.1.2). Catalysed by alcohol dehydrogenase (NADP+): GO620_013575, GO620_016825.
- Acyl-[acyl-carrier protein] => Acyl phosphate. Acyl-[acyl-carrier protein] + Orthophosphate <=> Acyl phosphate + Acyl-carrier protein (R12240, EC 2.3.1.274). Catalysed by phosphate acyltransferase: plsX (GO620_011660).
